Organism: Paramagnetospirillum caucaseum. Proteins placed by automatic annotation (unreviewed entries).

Sub-pathway: 2-hydroxy-3-oxobutyl phosphate from D-ribulose 5-phosphate
Step 1 of 1: 3,4-dihydroxy-2-butanone-4-phosphate synthase (EC 4.1.99.12). Genes: ribB (H261_11450, M2ZR32)
  D-ribulose 5-phosphate = (2S)-2-hydroxy-3-oxobutyl phosphate + formate + H(+) [RHEA:18457]

Sub-pathway: 5-amino-6-(D-ribitylamino)uracil from GTP
Step 1 of 4: GTP cyclohydrolase II (EC 3.5.4.25). Genes: ribA (H261_20250, M2Y4R0)
  GTP + 4 H2O = 2,5-diamino-6-hydroxy-4-(5-phosphoribosylamino)-pyrimidine + formate + 2 phosphate + 3 H(+) [RHEA:23704]
Step 2 of 4: diaminohydroxyphosphoribosylaminopyrimidine deaminase (EC 3.5.4.26); 5-amino-6-(5-phosphoribosylamino)uracil reductase (EC 1.1.1.193). Genes: H261_11440 (M2Z630)
  2,5-diamino-6-hydroxy-4-(5-phosphoribosylamino)-pyrimidine + H2O + H(+) = 5-amino-6-(5-phospho-D-ribosylamino)uracil + NH4(+) [RHEA:21868]
  5-amino-6-(5-phospho-D-ribitylamino)uracil + NADP(+) = 5-amino-6-(5-phospho-D-ribosylamino)uracil + NADPH + H(+) [RHEA:17845]

Sub-pathway: riboflavin from 2-hydroxy-3-oxobutyl phosphate and 5-amino-6-(D-ribitylamino)uracil
Step 1 of 2: 6,7-dimethyl-8-ribityllumazine synthase (EC 2.5.1.78). Genes: ribH (H261_11455, M3AAI2)
  (2S)-2-hydroxy-3-oxobutyl phosphate + 5-amino-6-(D-ribitylamino)uracil = 6,7-dimethyl-8-(1-D-ribityl)lumazine + phosphate + 2 H2O + H(+) [RHEA:26152]

Pathway: riboflavin biosynthesis (cofactor biosynthesis) in Paramagnetospirillum caucaseum.
